Organism: Panicum hallii
Source: MapMan bin assignment (PLAZA 5.0)

Genes assigned to this bin (1):
- Pahal.9G580700

MapMan bin: Protein biosynthesis > translation initiation > Pre-Initiation Complex (PIC) module > eIF3 mRNA-to-PIC binding complex > component eIF3k
Identifier: 17.4.1.3.11
Parent bin: Protein biosynthesis > translation initiation > Pre-Initiation Complex (PIC) module > eIF3 mRNA-to-PIC binding complex
